Urate degradation in Acuticoccus sediminis

Class: Purine metabolism. Proteins placed by automatic annotation (unreviewed entries).

Other members. Genes: uraD (DLJ53_01810, A0A8B2NWR1)
